Pathway: Flagellar assembly - Kushneria phosphatilytica
KEGG pathway kuy02040
Organism: Kushneria phosphatilytica (Prokaryotes > Bacteria > other Gammaproteobacteria > Kushneria)
Genes are placed on KEGG's reference pathway by orthology. The organism may not use every step.
Class: Cellular Processes > Cell motility

Genes:
fliE (FY550_08635): flagellar hook-basal body complex protein FliE [K02408]
fliF (FY550_08640): flagellar basal body M-ring protein FliF [K02409]
fliG (FY550_08645): flagellar motor switch protein FliG [K02410]
FY550_08650: flagellar assembly protein FliH [K02411]
fliI (FY550_08655): flagellar protein export ATPase FliI [K02412; EC 7.4.2.8]
fliJ (FY550_08660): flagella biosynthesis chaperone FliJ [K02413]
FY550_08665: hypothetical protein [K02414]
fliL (FY550_08670): flagellar basal body-associated protein FliL [K02415]
fliM (FY550_08675): flagellar motor switch protein FliM [K02416]
fliN (FY550_08680): flagellar motor switch protein FliN [K02417]
fliO (FY550_08685): flagellar biosynthetic protein FliO [K02418]
fliP (FY550_08690): flagellar type III secretion system pore protein FliP [K02419]
fliQ (FY550_08695): flagellar biosynthesis protein FliQ [K02420]
fliR (FY550_08700): flagellar biosynthetic protein FliR [K02421]
FY550_08775: flagellar protein FlhE [K03516]
flhA (FY550_08780): flagellar biosynthesis protein FlhA [K02400]
flhB (FY550_08785): flagellar type III secretion system protein FlhB [K02401]
flgA (FY550_08760): flagellar basal body P-ring formation protein FlgA [K02386]
flgB (FY550_08755): flagellar basal body rod protein FlgB [K02387]
flgC (FY550_08750): flagellar basal body rod protein FlgC [K02388]
FY550_08745: flagellar hook assembly protein FlgD [K02389]
FY550_08740: flagellar hook protein FlgE [K02390]
flgF (FY550_08735): flagellar basal-body rod protein FlgF [K02391]
flgG (FY550_08730): flagellar basal-body rod protein FlgG [K02392]
flgH (FY550_08725): flagellar basal body L-ring protein FlgH [K02393]
FY550_08720: flagellar basal body P-ring protein FlgI [K02394]
flgJ (FY550_08715): flagellar assembly peptidoglycan hydrolase FlgJ [K02395]
flgK (FY550_08710): flagellar hook-associated protein FlgK [K02396]
flgL (FY550_08705): flagellar hook-associated protein 3 [K02397]
FY550_08600: flagellin FliC [K02406]
FY550_08605: flagellin FliC [K02406]
fliD (FY550_08870): flagellar filament capping protein FliD [K02407]
fliS (FY550_08865): flagellar export chaperone FliS [K02422]
FY550_08860: flagellar protein FliT [K02423]
motA (FY550_08835): flagellar motor stator protein MotA [K02556]
FY550_16540: chemotaxis protein MotA [K02556]
motB (FY550_08830): flagellar motor protein MotB [K02557]
FY550_16535: OmpA family protein [K02557]
flgM (FY550_08765): flagellar biosynthesis anti-sigma factor FlgM [K02398]
FY550_08770: flagellar protein FlgN [K02399]
rpoD (FY550_05220): RNA polymerase sigma factor RpoD [K03086]
flhD (FY550_08845): flagellar transcriptional regulator FlhD [K02403]
flhC (FY550_08840): flagellar transcriptional regulator FlhC [K02402]
FY550_10100: RNA polymerase factor sigma-54 [K03092]
FY550_08595: RNA polymerase sigma factor FliA [K02405]
